Organism: Orenia marismortui. Proteins placed by automatic annotation (unreviewed entries).

Sub-pathway: iminoaspartate from L-aspartate (oxidase route)
Step 1 of 1: L-aspartate oxidase (EC 1.4.3.16). Genes: C7959_13216 (A0A4R8GZW2)
  L-aspartate + O2 = iminosuccinate + H2O2 [RHEA:25876]

Sub-pathway: quinolinate from iminoaspartate
Step 1 of 1: quinolinate synthase (EC 2.5.1.72). Genes: nadA (C7959_13215, A0A4R8GQX6)
  iminosuccinate + dihydroxyacetone phosphate = quinolinate + phosphate + 2 H2O + H(+) [RHEA:25888]

Sub-pathway: nicotinate D-ribonucleotide from quinolinate
Step 1 of 1: nicotinate-nucleotide diphosphorylase (carboxylating) (EC 2.4.2.19). Genes: C7959_13217 (A0A4R8GR10)
  nicotinate beta-D-ribonucleotide + CO2 + diphosphate = quinolinate + 5-phospho-alpha-D-ribose 1-diphosphate + 2 H(+) [RHEA:12733]

Sub-pathway: deamido-NAD(+) from nicotinate D-ribonucleotide
Step 1 of 1: nicotinate-nucleotide adenylyltransferase (EC 2.7.7.18). Genes: nadD (C7959_11677, A0A4R8GY19)
  nicotinate beta-D-ribonucleotide + ATP + H(+) = deamido-NAD(+) + diphosphate [RHEA:22860]

Sub-pathway: NAD(+) from deamido-NAD(+) (ammonia route)
Step 1 of 1: NAD(+) synthase (EC 6.3.1.5). Genes: nadE (C7959_10569, A0A4V3GYG8), nadE (C7959_10115, A0A4V3H036)
  deamido-NAD(+) + NH4(+) + ATP = AMP + diphosphate + NAD(+) + H(+) [RHEA:21188]

Pathway: NAD(+) biosynthesis (cofactor biosynthesis) in Orenia marismortui.
